Organism: Halopseudomonas pachastrellae. Proteins placed by automatic annotation (unreviewed entries).

Sub-pathway: isopentenyl diphosphate from 1-deoxy-D-xylulose 5-phosphate
Step 1 of 6: 1-deoxy-D-xylulose-5-phosphate reductoisomerase (EC 1.1.1.267). Genes: dxr (BXT89_03005, A0A1S8DM04)
  2-C-methyl-D-erythritol 4-phosphate + NADP(+) = 1-deoxy-D-xylulose 5-phosphate + NADPH + H(+) [RHEA:13717]
Step 2 of 6: 2-C-methyl-D-erythritol 4-phosphate cytidylyltransferase (EC 2.7.7.60). Genes: ispD (BXT89_02925, A0A1S8DL66)
  2-C-methyl-D-erythritol 4-phosphate + CTP + H(+) = 4-CDP-2-C-methyl-D-erythritol + diphosphate [RHEA:13429]
Step 3 of 6: 4-(cytidine 5'-diphospho)-2-C-methyl-D-erythritol kinase (EC 2.7.1.148). Genes: ispE (BXT89_07020, A0A1S8DI25)
  4-CDP-2-C-methyl-D-erythritol + ATP = 4-CDP-2-C-methyl-D-erythritol 2-phosphate + ADP + H(+) [RHEA:18437]
Step 4 of 6: 2-C-methyl-D-erythritol 2,4-cyclodiphosphate synthase (EC 4.6.1.12). Genes: ispF (BXT89_00070, A0A1S8DJZ1)
  4-CDP-2-C-methyl-D-erythritol 2-phosphate = 2-C-methyl-D-erythritol 2,4-cyclic diphosphate + CMP [RHEA:23864]
Step 5 of 6: (E)-4-hydroxy-3-methylbut-2-enyl-diphosphate synthase (flavodoxin) (EC 1.17.7.3). Genes: ispG (BXT89_10845, A0A1S8DHF6)
  (2E)-4-hydroxy-3-methylbut-2-enyl diphosphate + oxidized [flavodoxin] + H2O + 2 H(+) = 2-C-methyl-D-erythritol 2,4-cyclic diphosphate + reduced [flavodoxin] [RHEA:43604]
Step 6 of 6: 4-hydroxy-3-methylbut-2-enyl diphosphate reductase (EC 1.17.7.4). Genes: ispH (BXT89_04975, A0A1S8DKH8)
  dimethylallyl diphosphate + 2 oxidized [2Fe-2S]-[ferredoxin] + H2O = (2E)-4-hydroxy-3-methylbut-2-enyl diphosphate + 2 reduced [2Fe-2S]-[ferredoxin] + 2 H(+) [RHEA:24825]
  isopentenyl diphosphate + 2 oxidized [2Fe-2S]-[ferredoxin] + H2O = (2E)-4-hydroxy-3-methylbut-2-enyl diphosphate + 2 reduced [2Fe-2S]-[ferredoxin] + 2 H(+) [RHEA:24488]

Pathway: isopentenyl diphosphate biosynthesis via DXP pathway (isoprenoid biosynthesis) in Halopseudomonas pachastrellae.
